Lipoprotein biosynthesis (N-acyl transfer) in Cupriavidus basilensis

Class: Protein modification. Proteins placed by automatic annotation (unreviewed entries).

Member: apolipoprotein N-acyltransferase (EC 2.3.1.269). Genes: lnt (RR42_m0583, A0A0C4YBN2)
  N-terminal S-1,2-diacyl-sn-glyceryl-L-cysteinyl-[lipoprotein] + a glycerophospholipid = N-acyl-S-1,2-diacyl-sn-glyceryl-L-cysteinyl-[lipoprotein] + a 2-acyl-sn-glycero-3-phospholipid + H(+) [RHEA:48228]
